EMBL GEMs Microbacterium foliorum DSM 12966: Fatty Acid Metabolism
Organism: Microbacterium foliorum DSM 12966
3 reactions and 1 gene.
The model file names no subsystems; reactions are grouped by the subsystem or pathway that their identifiers have in BiGG, VMH, KEGG or MetaCyc, so a group may be only a fragment of its pathway.

- Dodecanoate (n-C12:0) + 3 H+ + Malonyl-CoA + 2 NADPH -> CO2 + CoA + H2O + 2 NADP+ + Tetradecanoate (n-C14:0) in the cytosol. Fatty acid synthase  n C140 (EC 2.3.1.85), encoded by DXT68_RS09370.
- H2O + Phosphatidylethanolamine (dihexadecanoyl, n-C16:0) -> 2-Acyl-sn-glycero-3-phosphoethanolamine (n-C16:0) + H+ + Hexadecanoate (n-C16:0) in the cytosol. PLIPA1E160 (EC 3.1.1.32), no gene assigned.
- H2O + Phosphatidylethanolamine (dioctadecanoyl, n-C18:0) -> 2-Acyl-sn-glycero-3-phosphoethanolamine (n-C18:0) + H+ + Octadecanoate (n-C18:0) in the cytosol. PLIPA1E180 (EC 3.1.1.32), no gene assigned.